Isopentenyl diphosphate biosynthesis via DXP pathway in Romboutsia weinsteinii

Class: Isoprenoid biosynthesis. Proteins placed by automatic annotation (unreviewed entries).

Sub-pathway: isopentenyl diphosphate from 1-deoxy-D-xylulose 5-phosphate
Step 1 of 6: 1-deoxy-D-xylulose-5-phosphate reductoisomerase (EC 1.1.1.267). Genes: dxr (CHL78_019520, A0A371IXI3)
  2-C-methyl-D-erythritol 4-phosphate + NADP(+) = 1-deoxy-D-xylulose 5-phosphate + NADPH + H(+) [RHEA:13717]
Step 2 of 6: 2-C-methyl-D-erythritol 4-phosphate cytidylyltransferase (EC 2.7.7.60). Genes: ispD (CHL78_019925, A0A371IXA4)
  2-C-methyl-D-erythritol 4-phosphate + CTP + H(+) = 4-CDP-2-C-methyl-D-erythritol + diphosphate [RHEA:13429]
Step 3 of 6: 4-(cytidine 5'-diphospho)-2-C-methyl-D-erythritol kinase (EC 2.7.1.148). Genes: ispE (CHL78_014625, A0A371J0E8)
  4-CDP-2-C-methyl-D-erythritol + ATP = 4-CDP-2-C-methyl-D-erythritol 2-phosphate + ADP + H(+) [RHEA:18437]
Step 4 of 6: 2-C-methyl-D-erythritol 2,4-cyclodiphosphate synthase (EC 4.6.1.12). Genes: ispF (CHL78_019930, A0A371IXA8)
  4-CDP-2-C-methyl-D-erythritol 2-phosphate = 2-C-methyl-D-erythritol 2,4-cyclic diphosphate + CMP [RHEA:23864]
Step 5 of 6: (E)-4-hydroxy-3-methylbut-2-enyl-diphosphate synthase (flavodoxin) (EC 1.17.7.3). Genes: ispG (CHL78_019530, A0A371IXJ2)
  (2E)-4-hydroxy-3-methylbut-2-enyl diphosphate + oxidized [flavodoxin] + H2O + 2 H(+) = 2-C-methyl-D-erythritol 2,4-cyclic diphosphate + reduced [flavodoxin] [RHEA:43604]
Step 6 of 6: 4-hydroxy-3-methylbut-2-enyl diphosphate reductase (EC 1.17.7.4). Genes: ispH (CHL78_005485, A0A371J6J0)
  dimethylallyl diphosphate + 2 oxidized [2Fe-2S]-[ferredoxin] + H2O = (2E)-4-hydroxy-3-methylbut-2-enyl diphosphate + 2 reduced [2Fe-2S]-[ferredoxin] + 2 H(+) [RHEA:24825]
  isopentenyl diphosphate + 2 oxidized [2Fe-2S]-[ferredoxin] + H2O = (2E)-4-hydroxy-3-methylbut-2-enyl diphosphate + 2 reduced [2Fe-2S]-[ferredoxin] + 2 H(+) [RHEA:24488]
